One subsystem of AGORA2 Lachnospiraceae nov ERR1203950, a genome-scale metabolic model of Lachnospiraceae nov ERR1203950, version 2.01: 12 reactions and 8 genes.
Reactions are grouped by the subsystem they have in other AGORA2 strains.

reaction | equation | compartment | EC | gene rule | PMID
L-aspartate oxidase | L-aspartate + H2O + O2 → Hydrogen peroxide + Ammonium + Oxaloacetate | cytoplasm | 1.4.3.16 | ERR1203950.contigs.RAST.CDS.2076 | -
L-aspartate oxidase | L-aspartate + Fumarate → H+ + Iminoaspartate + Succinate | cytoplasm | 1.4.3.16 | - | -
L-aspartate oxidase | L-aspartate + O2 → Hydrogen peroxide + H+ + Iminoaspartate | cytoplasm | 1.4.3.16 | ERR1203950.contigs.RAST.CDS.2076 | -
NAD Kinase | ATP + NAD+ → ADP + H+ + NADP+ | cytoplasm | 2.7.1.23 | ERR1203950.contigs.RAST.CDS.2635 | -
NAD kinase (dTTP) | dTTP + NAD+ → dTDP + H+ + NADP+ | cytoplasm | 2.7.1.23 | ERR1203950.contigs.RAST.CDS.2635 | -
Purine-Nucleoside Phosphorylase | phosphate + N-Ribosylnicotinamide ⇌ H+ + Nicotinamide + alpha-D-Ribose 1-phosphate | cytoplasm | 2.4.2.-, 2.4.2.1 | ERR1203950.contigs.RAST.CDS.2202 or ERR1203950.contigs.RAST.CDS.2927 | -
nucleotide phosphatase | H+ + Nicotinate + alpha-D-Ribose 1-phosphate ⇌ Nicotinate D-ribonucleoside + phosphate | cytoplasm | 2.4.2.1 | ERR1203950.contigs.RAST.CDS.2202 | -
NAD synthase (nh3) | ATP + Deamino-NAD+ + Ammonium → AMP + H+ + NAD+ + Diphosphate | cytoplasm | 6.3.1.5, 6.3.5.1 | ERR1203950.contigs.RAST.CDS.3163 | -
NAD Synthase (Glutamine-Hydrolysing) | ATP + Deamino-NAD+ + L-glutamine + H2O → AMP + L-glutamate + H+ + NAD+ + Diphosphate | cytoplasm | 6.3.5.1 | ERR1203950.contigs.RAST.CDS.3163 | -
NAPRTase | H+ + Nicotinate + 5-Phospho-alpha-D-ribose 1-diphosphate → Nicotinate D-ribonucleotide + Diphosphate | cytoplasm | 2.4.2.11 | ERR1203950.contigs.RAST.CDS.3084 | -
Nicotinate-Nucleotide Adenylyltransferase | ATP + H+ + Nicotinate D-ribonucleotide → Deamino-NAD+ + Diphosphate | cytoplasm | 2.7.7.1, 2.7.7.18 | ERR1203950.contigs.RAST.CDS.2865 | -
Nicotinate-nucleotide dimethylbenzimidazole phosphoribosyltransferase | 5,6-Dimethylbenzimidazole + Nicotinate D-ribonucleotide → N1-(5-Phospho-alpha-D-ribosyl)-5,6-dimethylbenzimidazole + H+ + Nicotinate | cytoplasm | 2.4.2.21 | ERR1203950.contigs.RAST.CDS.766 | -

Genes: ERR1203950.contigs.RAST.CDS.2076, ERR1203950.contigs.RAST.CDS.2635, ERR1203950.contigs.RAST.CDS.3163, ERR1203950.contigs.RAST.CDS.3084, ERR1203950.contigs.RAST.CDS.2865, ERR1203950.contigs.RAST.CDS.766, ERR1203950.contigs.RAST.CDS.2202, ERR1203950.contigs.RAST.CDS.2927

Subsystem: NAD metabolism